Pathway: Cornified envelope formation - Mycteria americana (wood stork)
KEGG pathway mame04382
Organism: Mycteria americana (wood stork) (Eukaryotes > Animals > Birds > other Neoaves)
Derived from the reference map by orthology, which does not show that the pathway is active here.
Only part of this genome's gene assignments is listed here.
Class: Organismal Systems > Development and regeneration

Interactions and regulation (reference wiring, genes placed by orthology)
Ultra-long-chain omega-hydroxy fatty acid binds DSG2/142406761 [DSG4].

Genes
SPTLC3 (142407840): serine palmitoyltransferase [K00654; EC 2.3.1.50]
SPTLC2 (142410571): serine palmitoyltransferase [K00654; EC 2.3.1.50]
SPTLC1 (142421728): serine palmitoyltransferase [K00654; EC 2.3.1.50]
UGCG (142421900): ceramide glucosyltransferase [K00720; EC 2.4.1.80]
FURIN (142411896): furin [K01349; EC 3.4.21.75]
CAPN11 (142407090): calpain-1 [K01367; EC 3.4.22.52]
CAPN1 (142421471): calpain-1 [K01367; EC 3.4.22.52]
HAL (142404649): histidine ammonia-lyase [K01745; EC 4.3.1.3]
PPP2R1A (142403375): serine/threonine-protein phosphatase 2A regulatory subunit A [K03456]
PPP2R2C (142408934): serine/threonine-protein phosphatase 2A regulatory subunit B [K04354]
PPP2R2D (142411057): serine/threonine-protein phosphatase 2A regulatory subunit B [K04354]
PPP2R2B (142413639): serine/threonine-protein phosphatase 2A regulatory subunit B [K04354]
PPP2R2A (142419996): serine/threonine-protein phosphatase 2A regulatory subunit B [K04354]
PPP2CB (142409564): serine/threonine-protein phosphatase 2A catalytic subunit [K04382; EC 3.1.3.16]
PPP2CA (142413840): serine/threonine-protein phosphatase 2A catalytic subunit [K04382; EC 3.1.3.16]
KDSR (142405868): 3-dehydrosphinganine reductase [K04708; EC 1.1.1.102]
142416925: transglutaminase 3 [K05620; EC 2.3.2.13]
142406507: transglutaminase 5 [K05622; EC 2.3.2.13]
ABCA12 (142414241): ATP-binding cassette, subfamily A (ABC1), member 12 [K05646]
CLDN7 (142403158): claudin [K06087]
142404844: claudin [K06087]
142404845: claudin [K06087]
CLDN14 (142404856): claudin [K06087]
CLDN34 (142404905): claudin [K06087]
CLDN10 (142404957): claudin [K06087]
CLDN12 (142405405): claudin [K06087]
CLDN20 (142408437): claudin [K06087]
142408652: claudin [K06087]
CLDN23 (142408690): claudin [K06087]
142409122: claudin [K06087]
CLDN1 (142412255): claudin [K06087]
CLDN16 (142412256): claudin [K06087]
142412365: claudin [K06087]
CLDN11 (142413015): claudin [K06087]
CLDN18 (142413135): claudin [K06087]
CLDN2 (142415157): claudin [K06087]
CLDN5 (142416443): claudin [K06087]
CLDN3 (142417311): claudin [K06087]
142417318: claudin [K06087]
142417320: claudin [K06087]
CLDN19 (142418589): claudin [K06087]
142418591: claudin [K06087]
CLDN25 (142418864): claudin [K06087]
OCLN (142420407): occludin [K06088]
COL4A4 (142412317): collagen type IV alpha [K06237]
COL4A3 (142413078): collagen type IV alpha [K06237]
COL4A6 (142415103): collagen type IV alpha [K06237]
COL4A5 (142415111): collagen type IV alpha [K06237]
COL4A2 (142421296): collagen type IV alpha [K06237]
COL4A1 (142421310): collagen type IV alpha [K06237]
LAMA3 (142406088): laminin, alpha 3/5 [K06240]
LAMA5 (142416829): laminin, alpha 3/5 [K06240]
LAMB3 (142419117): laminin, beta 3 [K06244]
LAMC2 (142412491): laminin, gamma 2 [K06246]
ITGA6 (142414429): integrin alpha 6 [K06485]
ITGB4 (142417819): integrin beta 4 [K06525]
DSG2 (142406106): desmoglein 2 [K07597]
142406761: desmoglein 4 [K07599]
COL17A1 (142410887): collagen type XVII alpha [K07603]
142419775: keratin, type I cytoskeletal 19-like [K07604]
142404192: prostasin [K08664; EC 3.4.21.-]
ST14 (142418781): suppressor of tumorigenicity protein 14 [K08670; EC 3.4.21.109]
EPHX2 (142407909): soluble epoxide hydrolase / lipid-phosphate phosphatase [K08726; EC 3.3.2.10, 3.1.3.76]
SLC27A4 (142418173): solute carrier family 27 (fatty acid transporter), member 1/4 [K08745; EC 6.2.1.-]
SLC27A1 (142421306): solute carrier family 27 (fatty acid transporter), member 1/4 [K08745; EC 6.2.1.-]
JUP (142419658): junction plakoglobin [K10056]
ELOVL4 (142407672): elongation of very long chain fatty acids protein 4 [K10249; EC 2.3.1.199]
142412766: elongation of very long chain fatty acids protein 4 [K10249; EC 2.3.1.199]
DSP (142405824): desmoplakin [K10381]
DST (142408096): dystonin [K10382]
EVPL (142417625): envoplakin [K10383]
PPL (142416032): periplakin [K10386]
PLEC (142404005): plectin [K10388]
PPP2R3C (142410486): serine/threonine-protein phosphatase 2A regulatory subunit B'' [K11583]
PPP2R3A (142412401): serine/threonine-protein phosphatase 2A regulatory subunit B'' [K11583]
PPP2R3B (142419812): serine/threonine-protein phosphatase 2A regulatory subunit B'' [K11583]
PPP2R5A (142407187): serine/threonine-protein phosphatase 2A regulatory subunit B' [K11584]
PPP2R5D (142407322): serine/threonine-protein phosphatase 2A regulatory subunit B' [K11584]
PPP2R5C (142410669): serine/threonine-protein phosphatase 2A regulatory subunit B' [K11584]
PPP2R5E (142410728): serine/threonine-protein phosphatase 2A regulatory subunit B' [K11584]
PKP2 (142410690): plakophilin 2 [K12642]
ABHD5 (142405586): abhydrolase domain-containing protein 5 [K13699; EC 2.3.1.51]
COL7A1 (142415694): collagen type VII alpha [K16628]
GBA2 (142421875): non-lysosomal glucosylceramidase [K17108; EC 3.2.1.45]
S100A10 (142420784): protein S100-A10 [K17274]
TCHH (142420728): trichohyalin [K18626]
142420666: protein MRP-126-like [K21128]
142420667: protein S100-A12-like [K21128]
S100A11 (142420906): protein S100-A11/13 [K23765]
S100A16 (142420668): protein S100-A16 [K23768]
CERS3 (142411807): very-long-chain ceramide synthase / ultra-long-chain ceramide synthase [K24622; EC 2.3.1.297, 2.3.1.298]
KAZN (142418496): kazrin [K28344]
PKP3 (142409940): plakophilin 3 [K28841]
